Organism: Mus musculus (translated from human by orthology)
Modification: phosphorylation
Evidence: text mining, prediction, high-throughput screens or automatic expansion of pathway diagrams; not curated as such by hand; the effect may be indirect

Proteins and sites reported downstream:
[this protein]: Thr117 [REACH; PMID 25249620]

Upstream protein: Nabp2
Protein name: SOSS complex subunit B1